# Streptomycin biosynthesis - Gaoshiqia hydrogeniformans
KEGG pathway ghy00521
Organism: Gaoshiqia hydrogeniformans (Prokaryotes > Bacteria > Bacteroidota > Gaoshiqia)
Projected from a reference pathway through KEGG orthologs, so not all of it need apply to this organism.
Only part of this genome's gene assignments is listed here.
Class: Metabolism > Biosynthesis of other secondary metabolites

## dTDP-L-Rha biosynthesis, Glc-1P => dTDP-L-Rha (module M00793, complete in this genome)
Step 1: D-Glucose 1-phosphate => dTDP-glucose. Reaction R02328.
Step 2: dTDP-glucose => dTDP-4-oxo-6-deoxy-D-glucose. dTDP-glucose <=> dTDP-4-oxo-6-deoxy-D-glucose + H2O (R06513, EC 4.2.1.46). Catalysed by dTDP-glucose 4,6-dehydratase: rfbB (ACOIT5_08765), rfbB (ACOIT5_16360).
Step 3: dTDP-4-oxo-6-deoxy-D-glucose => dTDP-4-dehydro-beta-L-rhamnose. Reaction R06514.
Step 4: dTDP-4-dehydro-beta-L-rhamnose => dTDP-L-rhamnose. dTDP-L-rhamnose + NADP+ <=> dTDP-4-dehydro-beta-L-rhamnose + NADPH + H+ (R02777, EC 1.1.1.133). Catalysed by dTDP-4-dehydrorhamnose reductase: rfbD (ACOIT5_16355), rfbD (ACOIT5_19585).

## Modules complete in this genome
dTDP-L-Rha biosynthesis, Glc-1P => dTDP-L-Rha (M00793)
